Pathway: Phenylalanine metabolism - Bacteroides caccae
KEGG pathway bcac00360
Organism: Bacteroides caccae (Prokaryotes > Bacteria > Bacteroidota > Bacteroides)
Derived from the reference map by orthology, which does not show that the pathway is active here.
Class: Metabolism > Amino acid metabolism

[Reactions]
* Phenylacetic acid => Phenylacetyl-CoA. ATP + Phenylacetic acid + CoA <=> AMP + Diphosphate + Phenylacetyl-CoA (R02539, EC 6.2.1.30). Catalysed by phenylacetate-CoA ligase: CGC64_11840.
* Phenylacetyl-CoA => Phenylacetic acid. Phenylacetyl-CoA + H2O <=> Phenylacetic acid + CoA (R09840, EC 3.1.2.-). Catalysed by acyl-CoA thioesterase: CGC64_04280.
* Phenylpyruvate <=> L-Phenylalanine. L-Phenylalanine + 2-Oxoglutarate <=> Phenylpyruvate + L-Glutamate (R00694, EC 2.6.1.1, 2.6.1.9). Catalysed by aspartate aminotransferase: CGC64_00870, CGC64_15705; histidinol-phosphate aminotransferase: CGC64_04410, hisC (CGC64_09925).
